A KEGG organism pathway
Organism: Moraxella sp. FZFQ2102 (Prokaryotes > Bacteria > other Gammaproteobacteria > Moraxella)
Genes are placed on KEGG's reference pathway by orthology. The organism may not use every step.

## Reactions
3-[(3aS,4S,5R,7aS)-5-Hydroxy-7a-methyl-1-oxooctahydro-1H-inden-4-yl]-3-oxopropanoyl-CoA => Acetyl-CoA + (3aS,4S,5R,7aS)-5-Hydroxy-7a-methyl-1-oxooctahydro-1H-indene-4-carboxyl-CoA. 3-[(3aS,4S,5R,7aS)-5-Hydroxy-7a-methyl-1-oxooctahydro-1H-inden-4-yl]-3-oxopropanoyl-CoA + CoA <=> (3aS,4S,5R,7aS)-5-Hydroxy-7a-methyl-1-oxooctahydro-1H-indene-4-carboxyl-CoA + Acetyl-CoA (R13479, EC 2.3.1.16). Catalysed by acetyl-CoA acyltransferase: fadA (NGM44_04760).
9-Carboxy-6-methyl-3,7-dioxononanoyl-CoA => Acetyl-CoA + 7-Carboxy-4-methyl-5-oxoheptanoyl-CoA. 9-Carboxy-6-methyl-3,7-dioxononanoyl-CoA + CoA <=> 7-Carboxy-4-methyl-5-oxoheptanoyl-CoA + Acetyl-CoA (R13483, EC 2.3.1.16). Catalysed by acetyl-CoA acyltransferase: fadA.
3,24-Dioxocholest-4-en-26-oyl-CoA => Propanoyl-CoA + 3-Oxochol-4-en-24-oyl-CoA. 3,24-Dioxocholest-4-en-26-oyl-CoA + CoA <=> 3-Oxochol-4-en-24-oyl-CoA + Propanoyl-CoA (R13467, EC 2.3.1.16). Catalysed by acetyl-CoA acyltransferase: fadA.
3,22-Dioxochol-4-en-24-oyl-CoA => Acetyl-CoA + 3-Oxopregnene-20-carboxyl-CoA. 3,22-Dioxochol-4-en-24-oyl-CoA + CoA <=> 3-Oxopregnene-20-carboxyl-CoA + Acetyl-CoA (R13471, EC 2.3.1.16). Catalysed by acetyl-CoA acyltransferase: fadA.

This pathway is Steroid degradation - Moraxella sp. FZFQ2102.
KEGG pathway mora00984
Class: Metabolism > Xenobiotics biodegradation and metabolism
